Organism: Ricinus communis
Source: PlantRegMap
Method: promoter motif matches that lie in conserved elements or pass the FunTFBS conservation filter

Targets with a functional binding site (FunTFBS) (32):
27967.t000001 28124.t000006 28644.t000010 28644.t000020 29609.t000010 29630.t000013 29648.t000087 29661.t000015 29736.t000001 29736.t000117 29739.t000116 29794.t000129 29844.t000022 29863.t000044 29908.t000209 29908.t000287 29929.t000019 29983.t000085 30025.t000012 30053.t000003 30073.t000123 30099.t000084 30115.t000057 30123.t000002 30136.t000001
30138.t000013 30147.t000016 30147.t000692 30174.t000146 30190.t000029 30190.t000583 30204.t000011

Targets with a motif in a conserved element (54):
29713.t000008 30168.t000001 28507.t000010 28223.t000002 29929.t000157 29912.t000019 29577.t000009 30147.t000787 29681.t000028 29726.t000126 29950.t000004 30174.t000357 29344.t000005 29737.t000037 30190.t000104 29908.t000004 30147.t000575 27866.t000012 30131.t000188 28076.t000001 29647.t000039 30169.t000336 29991.t000041 30062.t000003 30138.t000036
28140.t000002 30174.t000291 29908.t000095 29692.t000008 30131.t000187 29736.t000074 30205.t000036 29628.t000040 30131.t000110 29842.t000147 29841.t000060 29991.t000016 29726.t000197 29842.t000124 29648.t000102 28208.t000005 29584.t000010 30073.t000088 29801.t000172 29851.t000102 29900.t000088 30147.t000503 30170.t000593 29854.t000032 29766.t000003
30131.t000186 30147.t000672 30068.t000134 29844.t000035

Regulon: 28324.t000004 targets
